Organism: Pardalotus punctatus. Proteins placed by automatic annotation (unreviewed entries).

Member: alpha-1,3-mannosyl-glycoprotein 2-beta-N-acetylglucosaminyltransferase (EC 2.4.1.101). Genes: Mgat1 (PARPUN_R14333, A0A7L3IJN0)
  N(4)-(alpha-D-Man-(1->3)-[alpha-D-Man-(1->3)-[alpha-D-Man-(1->6)]-alpha-D-Man-(1->6)]-beta-D-Man-(1->4)-beta-D-GlcNAc-(1->4)-beta-D-GlcNAc)-L-asparaginyl-[protein] (N-glucan mannose isomer 5A1,2) + UDP-N-acetyl-alpha-D-glucosamine = N(4)-{beta-D-GlcNAc-(1->2)-alpha-D-Man-(1->3)-[alpha-D-Man-(1->3)-[alpha-D-Man-(1->6)]-alpha-D-Man-(1->6)]-beta-D-Man-(1->4)-beta-D-GlcNAc-(1->4)-beta-D-GlcNAc}-L-asparaginyl-[protein] + UDP + H(+) [RHEA:11456]
Member: D-ribitol-5-phosphate cytidylyltransferase (EC 2.7.7.40). Genes: Ispd (PARPUN_R13101, A0A7L3I9L3)
  D-ribitol 5-phosphate + CTP + H(+) = CDP-L-ribitol + diphosphate [RHEA:12456]
  D-ribulose 5-phosphate + CTP + H(+) = CDP-D-ribulose + diphosphate [RHEA:53612]
  D-ribose 5-phosphate + CTP + H(+) = CDP-D-ribose + diphosphate [RHEA:53872]
Member: alpha-1,6-mannosyl-glycoprotein 2-beta-N-acetylglucosaminyltransferase (EC 2.4.1.143). Genes: Mgat2 (PARPUN_R14240, A0A7L3IDB3)
  an N(4)-{beta-D-GlcNAc-(1->2)-alpha-D-Man-(1->3)-[alpha-D-Man-(1->6)]-beta-D-Man-(1->4)-beta-D-GlcNAc-(1->4)-beta-D-GlcNAc}-L-asparaginyl-[protein] + UDP-N-acetyl-alpha-D-glucosamine = N(4)-{beta-D-GlcNAc-(1->2)-alpha-D-Man-(1->3)-[beta-D-GlcNAc-(1->2)-alpha-D-Man-(1->6)]-beta-D-Man-(1->4)-beta-D-GlcNAc-(1->4)-beta-D-GlcNAc}-L-asparaginyl-[protein] + UDP + H(+) [RHEA:12941]
Member: glycoprotein 6-alpha-L-fucosyltransferase (EC 2.4.1.68). Genes: Fut8 (PARPUN_R01536, A0A7L3IG94)
  N(4)-{beta-D-GlcNAc-(1->2)-alpha-D-Man-(1->3)-[beta-D-GlcNAc-(1->2)-alpha-D-Man-(1->6)]-beta-D-Man-(1->4)-beta-D-GlcNAc-(1->4)-beta-D-GlcNAc}-L-asparaginyl-[protein] + GDP-beta-L-fucose = an N(4)-{beta-D-GlcNAc-(1->2)-alpha-D-Man-(1->3)-[beta-D-GlcNAc-(1->2)-alpha-D-Man-(1->6)]-beta-D-Man-(1->4)-beta-D-GlcNAc-(1->4)-[alpha-L-Fuc-(1->6)]-beta-D-GlcNAc}-L-asparaginyl-[protein] + GDP + H(+) [RHEA:12985]
Member: dolichyldiphosphatase (EC 3.6.1.43). Genes: Dolpp1 (PARPUN_R06460, A0A7L3HVT0)
  a di-trans,poly-cis-dolichyl diphosphate + H2O = a di-trans,poly-cis-dolichyl phosphate + phosphate + H(+) [RHEA:14385]
Member: xylosylprotein 4-beta-galactosyltransferase (EC 2.4.1.133). Genes: B4galt7 (PARPUN_R06894, A0A7L3IP25)
  3-O-(beta-D-xylosyl)-L-seryl-[protein] + UDP-alpha-D-galactose = 3-O-(beta-D-galactosyl-(1->4)-beta-D-xylosyl)-L-seryl-[protein] + UDP + H(+) [RHEA:15297]
Member: N-acetylgalactosaminide beta-1,3-galactosyltransferase (EC 2.4.1.122). Genes: C1galt1 (PARPUN_R03915, A0A7L3I3D1)
  an N-acetyl-alpha-D-galactosaminyl derivative + UDP-alpha-D-galactose = a beta-D-galactosyl-(1->3)-N-acetyl-alpha-D-galactosaminyl derivative + UDP + H(+) [RHEA:15621]
Member: alpha-1,6-mannosyl-glycoprotein 6-beta-N-acetylglucosaminyltransferase (EC 2.4.1.155). Genes: Mgat5_1 (PARPUN_R07757, A0A7L3IEI0), Mgat5b (PARPUN_R13664, A0A7L3IHW9)
  N(4)-{beta-D-GlcNAc-(1->2)-[beta-D-GlcNAc-(1->4)]-alpha-D-Man-(1->3)-[beta-D-GlcNAc-(1->2)-alpha-D-Man-(1->6)]-beta-D-Man-(1->4)-beta-D-GlcNAc-(1->4)-beta-D-GlcNAc}-L-asparaginyl-[protein] + UDP-N-acetyl-alpha-D-glucosamine = N(4)-{beta-D-GlcNAc-(1->2)-[beta-D-GlcNAc-(1->4)]-alpha-D-Man-(1->3)-[beta-D-GlcNAc-(1->2)-[beta-D-GlcNAc-(1->6)]-alpha-D-Man-(1->6)]-beta-D-Man-(1->4)-beta-D-GlcNAc-(1->4)-beta-D-GlcNAc}-L-asparaginyl-[protein] + UDP + H(+) [RHEA:16921]
Member: dolichyl-phosphate-mannose--protein mannosyltransferase (EC 2.4.1.109). Genes: Pomt1 (PARPUN_R09039, A0A7L3HZ63)
  a di-trans,poly-cis-dolichyl beta-D-mannosyl phosphate + L-seryl-[protein] = 3-O-(alpha-D-mannosyl)-L-seryl-[protein] + a di-trans,poly-cis-dolichyl phosphate + H(+) [RHEA:17377]
  a di-trans,poly-cis-dolichyl beta-D-mannosyl phosphate + L-threonyl-[protein] = 3-O-(alpha-D-mannosyl)-L-threonyl-[protein] + a di-trans,poly-cis-dolichyl phosphate + H(+) [RHEA:53396]
Member: N-acetyllactosamine synthase (EC 2.4.1.90). Genes: B4galt1 (PARPUN_R01123, A0A7L3HVI3), B4galt4 (PARPUN_R03219, A0A7L3HZV4), B4galt2 (PARPUN_R13697, A0A7L3IL98)
  N-acetyl-D-glucosamine + UDP-alpha-D-galactose = beta-D-galactosyl-(1->4)-N-acetyl-D-glucosamine + UDP + H(+) [RHEA:17745]
Member: dolichyl-phosphate beta-D-mannosyltransferase (EC 2.4.1.83). Genes: Dpm1 (PARPUN_R05587, A0A7L3IXH7)
  a di-trans,poly-cis-dolichyl phosphate + GDP-alpha-D-mannose = a di-trans,poly-cis-dolichyl beta-D-mannosyl phosphate + GDP [RHEA:21184]
Member: dolichyl-diphosphooligosaccharide--protein glycotransferase (EC 2.4.99.18). Genes: Stt3a (PARPUN_R00710, A0A7L3I6Z4), Stt3b (PARPUN_R05949, A0A7L3I966)
  a di-trans,poly-cis-dolichyl diphosphooligosaccharide + L-asparaginyl-[protein] = N(4)-(oligosaccharide-(1->4)-N-acetyl-beta-D-glucosaminyl-(1->4)-N-acetyl-beta-D-glucosaminyl)-L-asparaginyl-[protein] + a di-trans,poly-cis-dolichyl diphosphate + H(+) [RHEA:22980]
Member: galactosylgalactosylxylosylprotein 3-beta-glucuronosyltransferase (EC 2.4.1.135). Genes: B3gat1_0 (PARPUN_R03213, A0A7L3I141), B3gat1_1 (PARPUN_R02441, A0A7L3IB57), B3gat1_2 (PARPUN_R06738, A0A7L3IE03)
  3-O-(beta-D-galactosyl-(1->3)-beta-D-galactosyl-(1->4)-beta-D-xylosyl)-L-seryl-[protein] + UDP-alpha-D-glucuronate = 3-O-(beta-D-GlcA-(1->3)-beta-D-Gal-(1->3)-beta-D-Gal-(1->4)-beta-D-Xyl)-L-seryl-[protein] + UDP + H(+) [RHEA:24168]
Member: GDP-Man:Man2GlcNAc2-PP-dolichol alpha-1,6-mannosyltransferase (EC 2.4.1.257); GDP-Man:Man1GlcNAc2-PP-dolichol alpha-1,3-mannosyltransferase (EC 2.4.1.132). Genes: Alg2 (PARPUN_R06760, A0A7L3I5D9)
  an alpha-D-Man-(1->3)-beta-D-Man-(1->4)-beta-D-GlcNAc-(1->4)-alpha-D-GlcNAc-diphospho-di-trans,poly-cis-dolichol + GDP-alpha-D-mannose = an alpha-D-Man-(1->3)-[alpha-D-Man-(1->6)]-beta-D-Man-(1->4)-beta-D-GlcNAc-(1->4)-alpha-D-GlcNAc-diphospho-di-trans,poly-cis-dolichol + GDP + H(+) [RHEA:29519]
  a beta-D-Man-(1->4)-beta-D-GlcNAc-(1->4)-alpha-D-GlcNAc-diphospho-di-trans,poly-cis-dolichol + GDP-alpha-D-mannose = an alpha-D-Man-(1->3)-beta-D-Man-(1->4)-beta-D-GlcNAc-(1->4)-alpha-D-GlcNAc-diphospho-di-trans,poly-cis-dolichol + GDP + H(+) [RHEA:29515]
  a beta-D-Man-(1->4)-beta-D-GlcNAc-(1->4)-alpha-D-GlcNAc-diphospho-di-trans,poly-cis-dolichol + GDP-alpha-D-mannose = an alpha-D-Man-(1->6)-beta-D-Man-(1->4)-beta-D-GlcNAc-(1->4)-alpha-D-GlcNAc-diphospho-di-trans,poly-cis-dolichol + GDP + H(+) [RHEA:79023]
  an alpha-D-Man-(1->6)-beta-D-Man-(1->4)-beta-D-GlcNAc-(1->4)-alpha-D-GlcNAc-diphospho-di-trans,poly-cis-dolichol + GDP-alpha-D-mannose = an alpha-D-Man-(1->3)-[alpha-D-Man-(1->6)]-beta-D-Man-(1->4)-beta-D-GlcNAc-(1->4)-alpha-D-GlcNAc-diphospho-di-trans,poly-cis-dolichol + GDP + H(+) [RHEA:79027]
Member: GDP-Man:Man3GlcNAc2-PP-dolichol alpha-1,2-mannosyltransferase (EC 2.4.1.131). Genes: Alg11 (PARPUN_R13081, A0A7L3HY13)
  an alpha-D-Man-(1->3)-[alpha-D-Man-(1->6)]-beta-D-Man-(1->4)-beta-D-GlcNAc-(1->4)-alpha-D-GlcNAc-diphospho-di-trans,poly-cis-dolichol + 2 GDP-alpha-D-mannose = an alpha-D-Man-(1->2)-alpha-D-Man-(1->2)-alpha-D-Man-(1->3)-[alpha-D-Man-(1->6)]-beta-D-Man-(1->4)-beta-D-GlcNAc-(1->4)-alpha-D-GlcNAc-diphospho-di-trans,poly-cis-dolichol + 2 GDP + 2 H(+) [RHEA:29523]
Member: dolichyl-P-Man:Man5GlcNAc2-PP-dolichol alpha-1,3-mannosyltransferase (EC 2.4.1.258). Genes: Alg3 (PARPUN_R07039, A0A7L3I8V6)
  an alpha-D-Man-(1->2)-alpha-D-Man-(1->2)-alpha-D-Man-(1->3)-[alpha-D-Man-(1->6)]-beta-D-Man-(1->4)-beta-D-GlcNAc-(1->4)-alpha-D-GlcNAc-diphospho-di-trans,poly-cis-dolichol + a di-trans,poly-cis-dolichyl beta-D-mannosyl phosphate = an alpha-D-Man-(1->2)-alpha-D-Man-(1->2)-alpha-D-Man-(1->3)-[alpha-D-Man-(1->3)-alpha-D-Man-(1->6)]-beta-D-Man-(1->4)-beta-D-GlcNAc-(1->4)-alpha-D-GlcNAc-diphospho-di-trans,poly-cis-dolichol + a di-trans,poly-cis-dolichyl phosphate + H(+) [RHEA:29527]
Member: dolichyl-P-Man:Man7GlcNAc2-PP-dolichol alpha-1,6-mannosyltransferase (EC 2.4.1.260). Genes: Alg12 (PARPUN_R10549, A0A7L3IRC1)
  an alpha-D-Man-(1->2)-alpha-D-Man-(1->2)-alpha-D-Man-(1->3)-[alpha-D-Man-(1->2)-alpha-D-Man-(1->3)-alpha-D-Man-(1->6)]-beta-D-Man-(1->4)-beta-D-GlcNAc-(1->4)-alpha-D-GlcNAc-diphospho-di-trans,poly-cis-dolichol + a di-trans,poly-cis-dolichyl beta-D-mannosyl phosphate = an alpha-D-Man-(1->2)-alpha-D-Man-(1->2)-alpha-D-Man-(1->3)-[alpha-D-Man-(1->2)-alpha-D-Man-(1->3)-[alpha-D-Man-(1->6)]-alpha-D-Man-(1->6)]-beta-D-Man-(1->4)-beta-D-GlcNAc-(1->4)-alpha-D-GlcNAc-diphospho-di-trans,poly-cis-dolichol + a di-trans,poly-cis-dolichyl phosphate + H(+) [RHEA:29535]
Member: dolichyl-P-Glc:Man9GlcNAc2-PP-dolichol alpha-1,3-glucosyltransferase (EC 2.4.1.267). Genes: Alg6 (PARPUN_R13950, A0A7L3IJW2)
  an alpha-D-Man-(1->2)-alpha-D-Man-(1->2)-alpha-D-Man-(1->3)-[alpha-D-Man-(1->2)-alpha-D-Man-(1->3)-[alpha-D-Man-(1->2)-alpha-D-Man-(1->6)]-alpha-D-Man-(1->6)]-beta-D-Man-(1->4)-beta-D-GlcNAc-(1->4)-alpha-D-GlcNAc-diphospho-di-trans,poly-cis-dolichol + a di-trans,poly-cis-dolichyl beta-D-glucosyl phosphate = an alpha-D-Glc-(1->3)-alpha-D-Man-(1->2)-alpha-D-Man-(1->2)-alpha-D-Man-(1->3)-[alpha-D-Man-(1->2)-alpha-D-Man-(1->3)-[alpha-D-Man-(1->2)-alpha-D-Man-(1->6)]-alpha-D-Man-(1->6)]-beta-D-Man-(1->4)-beta-D-GlcNAc-(1->4)-alpha-D-GlcNAc-diphospho-di-trans,poly-cis-dolichol + a di-trans,poly-cis-dolichyl phosphate + H(+) [RHEA:30635]
Member: glucosylceramide beta-1,4-galactosyltransferase (EC 2.4.1.274). Genes: B4galt5 (PARPUN_R03785, A0A7L3HXR4), B4galt6 (PARPUN_R13463, A0A7L3I6B5)
  a beta-D-glucosyl-(1<->1')-N-acylsphing-4-enine + UDP-alpha-D-galactose = a beta-D-Gal-(1->4)-beta-D-Glc-(1<->1)-Cer(d18:1(4E)) + UDP + H(+) [RHEA:31495]
Member: protein O-mannose beta-1,4-N-acetylglucosaminyltransferase (EC 2.4.1.312). Genes: Pomgnt2 (PARPUN_R04138, A0A7L3IB10)
  3-O-(alpha-D-mannosyl)-L-threonyl-[protein] + UDP-N-acetyl-alpha-D-glucosamine = 3-O-(N-acetyl-beta-D-glucosaminyl-(1->4)-alpha-D-mannosyl)-L-threonyl-[protein] + UDP + H(+) [RHEA:37663]
Member: polypeptide N-acetylgalactosaminyltransferase (EC 2.4.1.41). Genes: Galnt11 (PARPUN_R06310, A0A7L3HWF0), Galnt10 (PARPUN_R04610, A0A7L3HZB4), Galnt16 (PARPUN_R10160, A0A7L3HZD1), Galnt14 (PARPUN_R01483, A0A7L3I172), Galnt3 (PARPUN_R08482, A0A7L3I4A8), Galnt2 (PARPUN_R00894, A0A7L3I9K8), Galntl6 (PARPUN_R06144, A0A7L3IAS3), Galnt7 (PARPUN_R06146, A0A7L3IBR9)
  L-threonyl-[protein] + UDP-N-acetyl-alpha-D-galactosamine = a 3-O-[N-acetyl-alpha-D-galactosaminyl]-L-threonyl-[protein] + UDP + H(+) [RHEA:52424]
  L-seryl-[protein] + UDP-N-acetyl-alpha-D-galactosamine = a 3-O-[N-acetyl-alpha-D-galactosaminyl]-L-seryl-[protein] + UDP + H(+) [RHEA:23956]
Member: ditrans,polycis-polyprenyl diphosphate synthase [(2E,6E)-farnesyl diphosphate specific] (EC 2.5.1.87). Genes: Nus1 (PARPUN_R13557, A0A7L3ITK4)
  n isopentenyl diphosphate + (2E,6E)-farnesyl diphosphate = a di-trans,poly-cis-polyprenyl diphosphate + n diphosphate [RHEA:53008]
Member. Genes: Pomgnt1 (PARPUN_R06940, A0A7L3HWN4)
  3-O-(alpha-D-mannosyl)-L-threonyl-[protein] + UDP-N-acetyl-alpha-D-glucosamine = 3-O-(N-acetyl-beta-D-glucosaminyl-(1->2)-alpha-D-mannosyl)-L-threonyl-[protein] + UDP + H(+) [RHEA:54128]
Member. Genes: Fut7 (PARPUN_R10949, A0A7L3IXY8)
  an N-acetyl-alpha-neuraminyl-(2->3)-beta-D-galactosyl-(1->4)-N-acetyl-beta-D-glucosaminyl derivative + GDP-beta-L-fucose = an alpha-Neu5Ac-(2->3)-beta-D-Gal-(1->4)-[alpha-L-Fuc-(1->3)]-beta-D-GlcNAc derivative + GDP + H(+) [RHEA:56076]
Member: 4-galactosyl-N-acetylglucosaminide 3-alpha-L-fucosyltransferase (EC 2.4.1.152). Genes: Fut9 (PARPUN_R14374, A0A7L3IH95)
  an N-acetyl-alpha-neuraminyl-(2->3)-beta-D-galactosyl-(1->4)-N-acetyl-beta-D-glucosaminyl derivative + GDP-beta-L-fucose = an alpha-Neu5Ac-(2->3)-beta-D-Gal-(1->4)-[alpha-L-Fuc-(1->3)]-beta-D-GlcNAc derivative + GDP + H(+) [RHEA:56076]
  a beta-D-galactosyl-(1->4)-N-acetyl-beta-D-glucosaminyl derivative + GDP-beta-L-fucose = a beta-D-galactosyl-(1->4)-[alpha-L-fucosyl-(1->3)]-N-acetyl-beta-D-glucosaminyl derivative + GDP + H(+) [RHEA:14257]
  a neolactoside nLc4Cer + GDP-beta-L-fucose = a neolactoside III(3)-alpha-Fuc-nLc4Cer + GDP + H(+) [RHEA:48376]
  an alpha-Neu5Ac-(2->3)-beta-D-Gal-(1->4)-beta-D-GlcNAc-(1->3)-beta-D-Gal-(1->4)-beta-D-GlcNAc derivative + GDP-beta-L-fucose = an alpha-Neu5Ac-(2->3)-beta-D-Gal-(1->4)-beta-D-GlcNAc-(1->3)-beta-D-Gal-(1->4)-[alpha-L-Fuc-(1->3)]-beta-D-GlcNAc derivative + GDP + H(+) [RHEA:68044]
  beta-D-Gal-(1->4)-beta-D-GlcNAc-(1->3)-beta-D-Gal-(1->4)-D-Glc + GDP-beta-L-fucose = beta-D-Gal-(1->4)-[alpha-L-Fuc-(1->3)]-beta-D-GlcNAc-(1->3)-beta-D-Gal-(1->4)-D-Glc + GDP + H(+) [RHEA:77187]
  an alpha-L-Fuc-(1->2)-beta-D-Gal-(1->4)-beta-D-GlcNAc derivative + GDP-beta-L-fucose = an alpha-L-Fuc-(1->2)-beta-D-Gal-(1->4)-[alpha-L-Fuc-(1->3)]-beta-D-GlcNAc derivative + GDP + H(+) [RHEA:77191]
  alpha-N-glycoloylneuraminosyl-(2->3)-beta-D-galactosyl-(1->4)-N-acetyl-beta-D-glucosaminyl-(1->3)-beta-D-galactosyl-(1->4)-N-acetyl-beta-D-glucosaminyl-(1->3)-beta-D-galactosyl-(1->4)-beta-D-glucosyl-(1<->1')-ceramide + GDP-beta-L-fucose = alpha-N-glycoloylneuraminosyl-(2->3)-beta-D-galactosyl-(1->4)-N-acetyl-beta-D-glucosaminyl-(1->3)-beta-D-galactosyl-(1->4)-[alpha-L-fucosyl-(1->3)]-N-acetyl-beta-D-glucosaminyl-(1->3)-beta-D-galactosyl-(1->4)-beta-D-glucosyl-(1<->1')-ceramide + GDP + H(+) [RHEA:48388]
  alpha-D-galactosyl-(1->3)-beta-D-galactosyl-(1->4)-N-acetyl-beta-D-glucosaminyl-(1->3)-beta-D-galactosyl-(1->4)-beta-D-glucosyl-(1<->1')-ceramide + GDP-beta-L-fucose = a neolactoside IV(3)-alpha-Gal,III(3)-alpha-Fuc-nLc4Cer + GDP + H(+) [RHEA:48380]
Member: 4-galactosyl-N-acetylglucosaminide 3-alpha-L-fucosyltransferase (EC 2.4.1.152); 3-galactosyl-N-acetylglucosaminide 4-alpha-L-fucosyltransferase (EC 2.4.1.65). Genes: Fut6 (PARPUN_R07042, A0A7L3I4B2)
  an N-acetyl-alpha-neuraminyl-(2->3)-beta-D-galactosyl-(1->4)-N-acetyl-beta-D-glucosaminyl derivative + GDP-beta-L-fucose = an alpha-Neu5Ac-(2->3)-beta-D-Gal-(1->4)-[alpha-L-Fuc-(1->3)]-beta-D-GlcNAc derivative + GDP + H(+) [RHEA:56076]
  a beta-D-galactosyl-(1->4)-N-acetyl-beta-D-glucosaminyl derivative + GDP-beta-L-fucose = a beta-D-galactosyl-(1->4)-[alpha-L-fucosyl-(1->3)]-N-acetyl-beta-D-glucosaminyl derivative + GDP + H(+) [RHEA:14257]
  an alpha-Neu5Ac-(2->3)-beta-D-Gal-(1->4)-beta-D-GlcNAc-(1->3)-beta-D-Gal-(1->4)-[alpha-L-Fuc-(1->3)]-beta-D-GlcNAc derivative + GDP-beta-L-fucose = an alpha-Neu5Ac-(2->3)-beta-D-Gal-(1->4)-[alpha-L-Fuc-(1->3)]-beta-D-GlcNAc-(1->3)-beta-D-Gal-(1->4)-[alpha-L-Fuc-(1->3)]-beta-D-GlcNAc derivative + GDP + H(+) [RHEA:52864]
  beta-D-galactosyl-(1->4)-N-acetyl-D-glucosamine + GDP-beta-L-fucose = beta-D-galactosyl-(1->4)-[alpha-L-fucosyl-(1->3)]-N-acetyl-D-glucosamine + GDP + H(+) [RHEA:62824]
  a beta-D-galactosyl-(1->3)-N-acetyl-beta-D-glucosaminyl derivative + GDP-beta-L-fucose = a beta-D-galactosyl-(1->3)-[alpha-L-fucosyl-(1->4)]-N-acetyl-beta-D-glucosaminyl derivative + GDP + H(+) [RHEA:23628]
  an alpha-Neu5Ac-(2->3)-beta-D-Gal-(1->3)-D-GlcNAc derivative + GDP-beta-L-fucose = an alpha-Neu5Ac-(2->3)-beta-D-Gal-(1->3)-[alpha-L-Fuc-(1->4)]-beta-D-GlcNAc derivative + GDP + H(+) [RHEA:62904]
Member. Genes: Uggt1 (PARPUN_R03591, A0A7L3I9A2)
  N(4)-(alpha-D-Man-(1->2)-alpha-D-Man-(1->2)-alpha-D-Man-(1->3)-[alpha-D-Man-(1->2)-alpha-D-Man-(1->3)-[alpha-D-Man-(1->2)-alpha-D-Man-(1->6)]-alpha-D-Man-(1->6)]-beta-D-Man-(1->4)-beta-D-GlcNAc-(1->4)-beta-D-GlcNAc)-L-asparaginyl-[protein] (N-glucan mannose isomer 9A1,2,3B1,2,3) + UDP-alpha-D-glucose = N(4)-(alpha-D-Glc-(1->3)-alpha-D-Man-(1->2)-alpha-D-Man-(1->2)-alpha-D-Man-(1->3)-[alpha-D-Man-(1->2)-alpha-D-Man-(1->3)-[alpha-D-Man-(1->2)-alpha-D-Man-(1->6)]-alpha-D-Man-(1->6)]-beta-D-Man-(1->4)-beta-D-GlcNAc-(1->4)-beta-D-GlcNAc)-L-asparaginyl-[protein] + UDP + H(+) [RHEA:61304]
Member: peptide-O-fucosyltransferase (EC 2.4.1.221). Genes: Pofut1 (PARPUN_R05355, A0A7L3IT86)
  L-seryl-[protein] + GDP-beta-L-fucose = 3-O-(alpha-L-fucosyl)-L-seryl-[protein] + GDP + H(+) [RHEA:63644]
  L-threonyl-[protein] + GDP-beta-L-fucose = 3-O-(alpha-L-fucosyl)-L-threonyl-[protein] + GDP + H(+) [RHEA:70491]
Member: peptide-O-fucosyltransferase (EC 2.4.1.221). Genes: Fut10 (PARPUN_R11203, A0A7L3IEV5)
  L-threonyl-[protein] + GDP-beta-L-fucose = 3-O-(alpha-L-fucosyl)-L-threonyl-[protein] + GDP + H(+) [RHEA:70491]
  L-seryl-[protein] + GDP-beta-L-fucose = 3-O-(alpha-L-fucosyl)-L-seryl-[protein] + GDP + H(+) [RHEA:63644]
Member: polyprenal reductase (EC 1.3.1.94); 3-oxo-5alpha-steroid 4-dehydrogenase (NADP(+)) (EC 1.3.1.22). Genes: Srd5a3 (PARPUN_R00039, A0A7L3IR38)
  a di-trans,poly-cis-dolichal + NADP(+) = a di-trans,poly-cis-polyprenal + NADPH + H(+) [RHEA:80727]
  a 3-oxo-5alpha-steroid + NADP(+) = a 3-oxo-Delta(4)-steroid + NADPH + H(+) [RHEA:54384]
  androst-4-ene-3,17-dione + NADPH + H(+) = 5alpha-androstan-3,17-dione + NADP(+) [RHEA:50816]
  17beta-hydroxy-5alpha-androstan-3-one + NADP(+) = testosterone + NADPH + H(+) [RHEA:50820]
Other members. Genes: Alg9 (PARPUN_R08293, A0A7L3HYB9), B4galt3 (PARPUN_R03212, A0A7L3I026), Tmtc2 (PARPUN_R10966, A0A7L3I174), Tusc3 (PARPUN_R10836, A0A7L3I2Z0), Galnt4 (PARPUN_R14194, A0A7L3I5Q4), Alg8 (PARPUN_R03639, A0A7L3I8N9), Pomt2 (PARPUN_R12918, A0A7L3I8S1), Galnt1 (PARPUN_R01491, A0A7L3I9N1), Tmtc4 (PARPUN_R13400, A0A7L3I9W1), Ogt (PARPUN_R08645, A0A7L3IA48), Tmtc1 (PARPUN_R02694, A0A7L3IBL1), Rpn2 (PARPUN_R09475, A0A7L3IGG5), Galnt9 (PARPUN_R09499, A0A7L3IJQ4), Ostc (PARPUN_R11508, A0A7L3IKK0), Ext1 (PARPUN_R02169, A0A7L3IM18), Tmtc3 (PARPUN_R12299, A0A7L3IQ76), Magt1 (PARPUN_R13604, A0A7L3IS02), Ext1c (PARPUN_R08170, A0A7L3ISX6), Rpn1 (PARPUN_R02482, A0A7L3ITY8), Ddost (PARPUN_R10475, A0A7L3IVG8), Dad1 (PARPUN_R05520, A0A7L3IW16), Dpm2 (PARPUN_R09802, A0A7L3IXK4), Dpm3 (PARPUN_R14260, A0A7L3IXR8)

Pathway: protein glycosylation (protein modification) in Pardalotus punctatus.
